Pathway: Valine, leucine and isoleucine degradation - Galdieria sulphuraria
KEGG pathway gsl00280
Organism: Galdieria sulphuraria (Eukaryotes > Plants > Red algae > Bangiophyceae)
Genes are placed on KEGG's reference pathway by orthology. The organism may not use every step.
Class: Metabolism > Amino acid metabolism

Leucine degradation, leucine => acetoacetate + acetyl-CoA (module M00036, complete in this genome):
Step 1: L-Leucine <=> 4-Methyl-2-oxopentanoate. L-Leucine + 2-Oxoglutarate <=> 4-Methyl-2-oxopentanoate + L-Glutamate (R01090, EC 2.6.1.42). Catalysed by branched-chain amino acid aminotransferase: Gasu_03710, Gasu_09410.
Step 2: 4-Methyl-2-oxopentanoate + Enzyme N6-(lipoyl)lysine => [Dihydrolipoyllysine-residue (2-methylpropanoyl)transferase] S-(3-methylbutanoyl)dihydrolipoyllysine. 4-Methyl-2-oxopentanoate + Thiamin diphosphate <=> 3-Methyl-1-hydroxybutyl-ThPP + CO2 (R07601, EC 1.2.4.4). Catalysed by 2-oxoisovalerate dehydrogenase E1 component subunit alpha: Gasu_42330; 2-oxoisovalerate dehydrogenase E1 component subunit beta: Gasu_28890. Then: 3-Methyl-1-hydroxybutyl-ThPP + Enzyme N6-(lipoyl)lysine <=> [Dihydrolipoyllysine-residue (2-methylpropanoyl)transferase] S-(3-methylbutanoyl)dihydrolipoyllysine + Thiamin diphosphate (R07602, EC 1.2.4.4). Catalysed by 2-oxoisovalerate dehydrogenase E1 component subunit alpha: Gasu_42330; 2-oxoisovalerate dehydrogenase E1 component subunit beta: Gasu_28890.
Step 3: [Dihydrolipoyllysine-residue (2-methylpropanoyl)transferase] S-(3-methylbutanoyl)dihydrolipoyllysine => 3-Methylbutanoyl-CoA + Enzyme N6-(dihydrolipoyl)lysine. 3-Methylbutanoyl-CoA + Enzyme N6-(dihydrolipoyl)lysine <=> CoA + [Dihydrolipoyllysine-residue (2-methylpropanoyl)transferase] S-(3-methylbutanoyl)dihydrolipoyllysine (R04097, EC 2.3.1.168). Catalysed by 2-oxoisovalerate dehydrogenase E2 component (dihydrolipoyl transacylase): Gasu_28740.
Step 4: Enzyme N6-(dihydrolipoyl)lysine => Enzyme N6-(lipoyl)lysine. Enzyme N6-(dihydrolipoyl)lysine + NAD+ <=> Enzyme N6-(lipoyl)lysine + NADH + H+ (R07618, EC 1.8.1.4). Catalysed by dihydrolipoyl dehydrogenase: Gasu_15110, Gasu_58060.
Step 5: From the product of step 3: 3-Methylbutanoyl-CoA => 3-Methylcrotonyl-CoA. 3-Methylbutanoyl-CoA + FAD <=> 3-Methylcrotonyl-CoA + FADH2 (R04095, EC 1.3.8.4). Catalysed by isovaleryl-CoA dehydrogenase: Gasu_38940.
Step 6: 3-Methylcrotonyl-CoA => 3-Methylglutaconyl-CoA. ATP + 3-Methylcrotonyl-CoA + HCO3- <=> ADP + Orthophosphate + 3-Methylglutaconyl-CoA (R04138, EC 6.4.1.4). Catalysed by 3-methylcrotonyl-CoA carboxylase alpha subunit: Gasu_24810; 3-methylcrotonyl-CoA carboxylase beta subunit: Gasu_53890.
Step 7: 3-Methylglutaconyl-CoA <=> (S)-3-Hydroxy-3-methylglutaryl-CoA. (S)-3-Hydroxy-3-methylglutaryl-CoA <=> 3-Methylglutaconyl-CoA + H2O (R02085, EC 4.2.1.18). Catalysed by methylglutaconyl-CoA hydratase: Gasu_12770.
Step 8: (S)-3-Hydroxy-3-methylglutaryl-CoA => Acetoacetate. (S)-3-Hydroxy-3-methylglutaryl-CoA <=> Acetyl-CoA + Acetoacetate (R01360, EC 4.1.3.4). Catalysed by hydroxymethylglutaryl-CoA lyase: Gasu_53620.

Propanoyl-CoA metabolism, propanoyl-CoA => succinyl-CoA (module M00741, complete in this genome):
Step 1: Propanoyl-CoA => (S)-Methylmalonyl-CoA. ATP + Propanoyl-CoA + HCO3- <=> ADP + Orthophosphate + (S)-Methylmalonyl-CoA (R01859, EC 6.4.1.3). Catalysed by propionyl-CoA carboxylase alpha subunit: Gasu_36010; propionyl-CoA carboxylase beta subunit: Gasu_53470.
Step 2: (S)-Methylmalonyl-CoA <=> (R)-Methylmalonyl-CoA. (R)-Methylmalonyl-CoA <=> (S)-Methylmalonyl-CoA (R02765, EC 5.1.99.1). Catalysed by methylmalonyl-CoA/ethylmalonyl-CoA epimerase: Gasu_25180, Gasu_44010.
Step 3: (R)-Methylmalonyl-CoA <=> Succinyl-CoA (R00833, EC 5.4.99.2). Catalysed by methylmalonyl-CoA mutase: Gasu_55010.

Further reactions:
  3-Methyl-2-oxobutanoic acid + Thiamin diphosphate => 2-Methyl-1-hydroxypropyl-ThPP. 3-Methyl-2-oxobutanoic acid + Thiamin diphosphate <=> 2-Methyl-1-hydroxypropyl-ThPP + CO2 (R07599, EC 1.2.4.4). Catalysed by 2-oxoisovalerate dehydrogenase E1 component subunit alpha: Gasu_42330; 2-oxoisovalerate dehydrogenase E1 component subunit beta: Gasu_28890.
  2-Methyl-1-hydroxypropyl-ThPP + Enzyme N6-(lipoyl)lysine <=> [Dihydrolipoyllysine-residue (2-methylpropanoyl)transferase] S-(2-methylpropanoyl)dihydrolipoyllysine + Thiamin diphosphate (R07600, EC 1.2.4.4). Catalysed by 2-oxoisovalerate dehydrogenase E1 component subunit alpha: Gasu_42330; 2-oxoisovalerate dehydrogenase E1 component subunit beta: Gasu_28890.
  (S)-3-Methyl-2-oxopentanoic acid + Thiamin diphosphate => 2-Methyl-1-hydroxybutyl-ThPP. (S)-3-Methyl-2-oxopentanoic acid + Thiamin diphosphate <=> 2-Methyl-1-hydroxybutyl-ThPP + CO2 (R07603, EC 1.2.4.4). Catalysed by 2-oxoisovalerate dehydrogenase E1 component subunit alpha: Gasu_42330; 2-oxoisovalerate dehydrogenase E1 component subunit beta: Gasu_28890.
  Enzyme N6-(lipoyl)lysine + 2-Methyl-1-hydroxybutyl-ThPP => [Dihydrolipoyllysine-residue (2-methylpropanoyl)transferase] S-(2-methylbutanoyl)dihydrolipoyllysine + Thiamin diphosphate. 2-Methyl-1-hydroxybutyl-ThPP + Enzyme N6-(lipoyl)lysine <=> [Dihydrolipoyllysine-residue (2-methylpropanoyl)transferase] S-(2-methylbutanoyl)dihydrolipoyllysine + Thiamin diphosphate (R07604, EC 1.2.4.4). Catalysed by 2-oxoisovalerate dehydrogenase E1 component subunit alpha: Gasu_42330; 2-oxoisovalerate dehydrogenase E1 component subunit beta: Gasu_28890.
  [Dihydrolipoyllysine-residue (2-methylpropanoyl)transferase] S-(2-methylbutanoyl)dihydrolipoyllysine => (S)-2-Methylbutanoyl-CoA + Enzyme N6-(dihydrolipoyl)lysine. (S)-2-Methylbutanoyl-CoA + Enzyme N6-(dihydrolipoyl)lysine <=> CoA + [Dihydrolipoyllysine-residue (2-methylpropanoyl)transferase] S-(2-methylbutanoyl)dihydrolipoyllysine (R03174, EC 2.3.1.168). Catalysed by 2-oxoisovalerate dehydrogenase E2 component (dihydrolipoyl transacylase): Gasu_28740.
  (S)-2-Methylbutanoyl-CoA => 2-Methylbut-2-enoyl-CoA. (S)-2-Methylbutanoyl-CoA + Acceptor <=> 2-Methylbut-2-enoyl-CoA + Reduced acceptor (R03172, EC 1.3.8.5). Catalysed by short-chain 2-methylacyl-CoA dehydrogenase: Gasu_17150, Gasu_59510.
  Acetyl-CoA <=> Acetoacetyl-CoA. 2 Acetyl-CoA <=> CoA + Acetoacetyl-CoA (R00238, EC 2.3.1.9). Catalysed by acetyl-CoA C-acetyltransferase: Gasu_26380, Gasu_55920.
  Acetyl-CoA + Acetoacetyl-CoA => (S)-3-Hydroxy-3-methylglutaryl-CoA. (S)-3-Hydroxy-3-methylglutaryl-CoA + CoA <=> Acetyl-CoA + H2O + Acetoacetyl-CoA (R01978, EC 2.3.3.10). Catalysed by hydroxymethylglutaryl-CoA synthase: Gasu_03040.
  [Dihydrolipoyllysine-residue (2-methylpropanoyl)transferase] S-(2-methylpropanoyl)dihydrolipoyllysine => 2-Methylpropanoyl-CoA + Enzyme N6-(dihydrolipoyl)lysine. 2-Methylpropanoyl-CoA + Enzyme N6-(dihydrolipoyl)lysine <=> CoA + [Dihydrolipoyllysine-residue (2-methylpropanoyl)transferase] S-(2-methylpropanoyl)dihydrolipoyllysine (R02662, EC 2.3.1.168). Catalysed by 2-oxoisovalerate dehydrogenase E2 component (dihydrolipoyl transacylase): Gasu_28740.
  2-Methylpropanoyl-CoA => 2-Methylprop-2-enoyl-CoA. 2-Methylpropanoyl-CoA + Acceptor <=> 2-Methylprop-2-enoyl-CoA + Reduced acceptor (R02661, EC 1.3.8.5). Catalysed by short-chain 2-methylacyl-CoA dehydrogenase: Gasu_17150, Gasu_59510.
  (S)-3-Hydroxyisobutyryl-CoA => (S)-3-Hydroxyisobutyrate. (S)-3-Hydroxyisobutyryl-CoA + H2O <=> CoA + (S)-3-Hydroxyisobutyrate (R05064, EC 3.1.2.4). Catalysed by 3-hydroxyisobutyryl-CoA hydrolase: Gasu_21730.
  (S)-3-Hydroxyisobutyrate <=> (S)-Methylmalonate semialdehyde. (S)-3-Hydroxyisobutyrate + NAD+ <=> (S)-Methylmalonate semialdehyde + NADH + H+ (R05066, EC 1.1.1.31). Catalysed by 3-hydroxyisobutyrate dehydrogenase: Gasu_04910, Gasu_15760.
  (S)-Methylmalonate semialdehyde => Methylmalonate. (S)-Methylmalonate semialdehyde + NAD+ + H2O <=> Methylmalonate + NADH + H+ (R03869, EC 1.2.1.3). Catalysed by aldehyde dehydrogenase (NAD+): Gasu_19210, Gasu_27930, Gasu_63180; aldehyde dehydrogenase family 7 member A1: Gasu_48300.
  Methylmalonate => (R)-Methylmalonyl-CoA. Methylmalonate + CoA + ATP <=> (R)-Methylmalonyl-CoA + AMP + Diphosphate (R03383, EC 6.2.1.-). Catalysed by malonyl-CoA/methylmalonyl-CoA synthetase: Gasu_34930.
  L-Valine <=> 3-Methyl-2-oxobutanoic acid. L-Valine + 2-Oxoglutarate <=> 3-Methyl-2-oxobutanoic acid + L-Glutamate (R01214, EC 2.6.1.42). Catalysed by branched-chain amino acid aminotransferase: Gasu_03710, Gasu_09410.
  2-Methyl-3-oxopropanoate => Propanoyl-CoA. 2-Methyl-3-oxopropanoate + CoA + NAD+ <=> Propanoyl-CoA + CO2 + NADH + H+ (R00922, EC 1.2.1.27). Catalysed by malonate-semialdehyde dehydrogenase (acetylating) / methylmalonate-semialdehyde dehydrogenase: Gasu_32870, Gasu_33510.
  L-Isoleucine <=> (S)-3-Methyl-2-oxopentanoic acid. L-Isoleucine + 2-Oxoglutarate <=> (S)-3-Methyl-2-oxopentanoic acid + L-Glutamate (R02199, EC 2.6.1.42). Catalysed by branched-chain amino acid aminotransferase: Gasu_03710, Gasu_09410.
  L-3-Aminoisobutanoate <=> (S)-Methylmalonate semialdehyde. L-3-Aminoisobutanoate + 2-Oxoglutarate <=> (S)-Methylmalonate semialdehyde + L-Glutamate (R04188, EC 2.6.1.22). Catalysed by 4-aminobutyrate aminotransferase / (S)-3-amino-2-methylpropionate transaminase: Gasu_45900, Gasu_54040, Gasu_54340.

Modules complete in this genome:
  Leucine degradation, leucine => acetoacetate + acetyl-CoA (M00036)
  Propanoyl-CoA metabolism, propanoyl-CoA => succinyl-CoA (M00741)
